FMN biosynthesis in Paenibacillus macerans

Class: Cofactor biosynthesis. Proteins placed by automatic annotation (unreviewed entries).

Sub-pathway: FMN from riboflavin (ATP route)
Step 1 of 1: riboflavin kinase (EC 2.7.1.26); FAD synthase (EC 2.7.7.2). Genes: ribF (DJ90_2583, A0A090ZCK8)
  riboflavin + ATP = FMN + ADP + H(+) [RHEA:14357]
  FMN + ATP + H(+) = FAD + diphosphate [RHEA:17237]
